Protein modification > phosphorylation > TKL protein kinase superfamily > protein kinase (Thaumatin)
Sorghum bicolor, MapMan bin assignment (PLAZA 5.0)

Identifier: 18.4.1.28
Parent bin: Protein modification > phosphorylation > TKL protein kinase superfamily

Genes assigned to this bin (1):
- Sobic.003G097000
